Organism: Dioscorea dumetorum
Source: MapMan bin assignment (PLAZA 5.0)

Genes assigned to this bin (3):
- DDU526G0060
- DDU879G0045
- DDU889G0033

MapMan bin: Phytohormone action > signalling peptides > CRP (cysteine-rich-peptide) category > EC1-peptide activity > EC1-precursor polypeptide
Identifier: 11.10.2.5.1
Parent bin: Phytohormone action > signalling peptides > CRP (cysteine-rich-peptide) category > EC1-peptide activity
